MapMan bin: Cellular respiration > oxidative phosphorylation > NADH dehydrogenase complex > non-core modules > component P2
Species: Petunia axillaris
Database: MapMan bin assignment (PLAZA 5.0)
Identifier: 2.4.1.4.9
Parent bin: Cellular respiration > oxidative phosphorylation > NADH dehydrogenase complex > non-core modules

Genes assigned to this bin (2):
- Peaxi162Scf00040g00023
- Peaxi162Scf00757g00422
